Organism: Sus scrofa
Source: Rat Genome Database Pathway Ontology annotations
Evidence codes: ISO sequence orthology

Genes annotated directly (3):
- ABCB1 (ATP-binding cassette, sub-family B (MDR/TAP), member 1): ISO PMID:10725273
- LOC100623255 (UDP-glucuronosyltransferase 2B31): ISO PMID:18674515
- UGT1A6 (UDP glucuronosyltransferase 1 family, polypeptide A6): ISO PMID:18674515

Pathway: losartan pharmacokinetics pathway
The pathway of processing - absorption, distribution, metabolism or elimination - of losartan. The drug is an angiotensin II receptor type 1 antagonist used in the treatment of hypertension and heart failure. Genetic variations can result in changes in the availability of the drug.
Identifier: PW:0001463
Parent terms: is a losartan drug pathway
